MapMan bin: Cell cycle organisation > cell cycle control > regulation > MuvB/DREAM regulatory complexes
Species: Asparagus officinalis
Database: MapMan bin assignment (PLAZA 5.0)
Identifier: 13.1.2.1
Parent bin: Cell cycle organisation > cell cycle control > regulation
Child terms with annotated genes: Cell cycle organisation > cell cycle control > regulation > MuvB/DREAM regulatory complexes > component ALY (1); Cell cycle organisation > cell cycle control > regulation > MuvB/DREAM regulatory complexes > component LIN52-like (3); Cell cycle organisation > cell cycle control > regulation > MuvB/DREAM regulatory complexes > component TCX5/6 (2); Cell cycle organisation > cell cycle control > regulation > MuvB/DREAM regulatory complexes > E2F-DP dimer (9)

Cell cycle organisation > cell cycle control > regulation > MuvB/DREAM regulatory complexes > component ALY (1):
evm.TU.AsparagusV1_03.1004.V1.1

Cell cycle organisation > cell cycle control > regulation > MuvB/DREAM regulatory complexes > component LIN52-like (3):
evm.TU.AsparagusV1_07.2370.V1.1, evm.TU.AsparagusV1_10.212.V1.1, evm.TU.AsparagusV1_01.1055.V1.1

Cell cycle organisation > cell cycle control > regulation > MuvB/DREAM regulatory complexes > component TCX5/6 (2):
- evm.TU.AsparagusV1_01.1764.V1.1
- evm.TU.AsparagusV1_01.450.V1.1

Cell cycle organisation > cell cycle control > regulation > MuvB/DREAM regulatory complexes > E2F-DP dimer (9):
evm.TU.AsparagusV1_01.1454.V1.1 evm.TU.AsparagusV1_04.1238.V1.1 evm.TU.AsparagusV1_04.1294.V1.1 evm.TU.AsparagusV1_04.724.V1.1 evm.TU.AsparagusV1_05.1983.V1.1 evm.TU.AsparagusV1_10.1569.V1.1 evm.TU.AsparagusV1_10.1688.V1.1 evm.TU.AsparagusV1_10.1689.V1.1 evm.TU.AsparagusV1_10.304.V1.1
